# 26 > 6 > 3 > 3

Organism: Solanum tuberosum
Source: MapMan bin assignment (Mercator4 v7, UniTato)

Genes assigned to this bin (1):
- Soltu.DM.03G027360

Identifier: 26.6.3.3
Parent bin: External stimuli response > water and drought > hydrotropism
